SUPT5H: predicted functional interactions
Reactome functional interaction network. Organism: Homo sapiens.

- SUPT5H has a predicted functional interaction (classifier score) with BRD4 (0.90), DOT1L (0.88), ELOF1 (0.91), H2AZ1 (0.89), HSPA1A (0.89), PIN1 (0.89), RNF20 (0.93), SETD5 (0.89), SETX (0.89), WWP2 (0.91), ZNF496 (0.93).